Carbohydrate-active enzymes of one genome, by CAZy family (locus or protein name [GenBank protein]).
Glycoside Hydrolases (GH) in 21 proteins; GlycosylTransferases (GT) in 47 proteins; Carbohydrate Esterases (CE) in 2 proteins; Carbohydrate-Binding Modules (CBM) in 3 proteins

GH3 (1): AAE485_02055 (NagZ) [XLW50379.1]
GH8 (3): AAE485_13870 (BcsZ) [XLW49946.1]; AAE485_11675 (BcsZ) [XLW49527.1]; AAE485_08645 (BcsZ) [XLW48958.1]
GH15 (1): AAE485_01860 [XLW50341.1]
GH23 (2): AAE485_10720 [XLW49349.1]; AAE485_05225 [XLW50982.1]
GH23+CBM50+CBM50+CBM50+CBM50 (1): AAE485_00695 [XLW50131.1]
GH57 (2): AAE485_02125 [XLW50392.1]; AAE485_02120 [XLW50391.1]
GH103 (1): AAE485_10945 [XLW49390.1]
GH186 (2): AAE485_10670 [XLW49341.1]; AAE485_03175 [XLW50597.1]
GHnc (5): AAE485_14950 [XLW51446.1]; AAE485_07435 [XLW48725.1]; AAE485_01120 [XLW50204.1]; AAE485_14495 [XLW51598.1]; AAE485_00025 [XLW50004.1]
GT1 (1): AAE485_13145 [XLW49809.1]
GT2 (14): AAE485_03030 [XLW50568.1]; AAE485_07845 (BcsA) [XLW48806.1]; AAE485_05590 [XLW51053.1]; AAE485_10660 (MdoH) [XLW49339.1]; AAE485_05425 [XLW51021.1]; AAE485_03020 [XLW50566.1]; AAE485_11660 (BcsA) [XLW49524.1]; AAE485_11165 [XLW49432.1]; AAE485_13885 (BcsA) [XLW49949.1]; AAE485_06140 [XLW51157.1]; AAE485_05195 [XLW50976.1]; AAE485_08630 (BcsA) [XLW48955.1]; AAE485_01925 [XLW50353.1]; AAE485_05395 [XLW51015.1]
GT4 (13): AAE485_09870 [XLW49189.1]; AAE485_13140 [XLW49808.1]; AAE485_09875 [XLW49190.1]; AAE485_06110 [XLW51151.1]; AAE485_13135 [XLW49807.1]; AAE485_06225 [XLW51174.1]; AAE485_11800 [XLW49552.1]; AAE485_03025 [XLW50567.1]; AAE485_03055 [XLW50573.1]; AAE485_06145 [XLW51158.1]; AAE485_10030 [XLW49221.1]; AAE485_05405 [XLW51017.1]; AAE485_03050 (fragment) [XLW50572.1]
GT4+GT4 (2): AAE485_06075 (fragment) [XLW51144.1]; AAE485_06070 (fragment) [XLW51143.1]
GT4+GT4+GT4 (1): AAE485_06195 [XLW51168.1]
GT5 (1): AAE485_00855 (GlgA) [XLW51389.1]
GT9 (2): AAE485_03490 (WaaF) [XLW50655.1]; AAE485_05430 (WaaC) [XLW51022.1]
GT19 (1): AAE485_11715 (LpxB) [XLW49535.1]
GT21 (1): AAE485_12150 (HpnI) [XLW49620.1]
GT28 (1): AAE485_05295 (MurG) [XLW50996.1]
GT30 (2): AAE485_05440 (WaaA) [XLW51024.1]; AAE485_00850 (fragment) [XLW50160.1]
GT35 (2): AAE485_11050 (GlgP) [XLW49410.1]; AAE485_06570 [XLW51235.1]
GT51 (1): AAE485_12745 [XLW49731.1]
GT84+GH189+GH94 (1): AAE485_03780 [XLW50711.1]
GT119 (2): AAE485_06745 (RodA) [XLW51268.1]; AAE485_05300 (FtsW) [XLW50997.1]
GTnc (2): AAE485_05415 [XLW51019.1]; AAE485_03045 [XLW50571.1]
CE4 (1): AAE485_05215 [XLW50980.1]
CE11 (1): AAE485_05370 (LpxC) [XLW51010.1]
CBM48+GH13 (1): AAE485_02110 (GlgB) [XLW51396.1]
CBM50 (1): AAE485_03815 [XLW50718.1]

Name of this entry: Acidithiobacillus ferriphilus QBS3.